# Drug metabolism - cytochrome P450 - Falco rusticolus (gyrfalcon)
KEGG pathway frs00982
Organism: Falco rusticolus (gyrfalcon) (Eukaryotes > Animals > Birds > Falconiformes)
Projected from a reference pathway through KEGG orthologs, so not all of it need apply to this organism.
Only part of this genome's gene assignments is listed here.
Class: Metabolism > Xenobiotics biodegradation and metabolism

Reactions
- Aldophosphamide => 4-Glutathionyl cyclophosphamide. Aldophosphamide + Glutathione <=> 4-Glutathionyl cyclophosphamide + H2O (R08280, EC 2.5.1.18). Catalysed by prostaglandin-H2 D-isomerase / glutathione transferase: HPGDS (119144303); glutathione S-transferase kappa 1: GSTK1 (119148115).
- Aldophosphamide => Alcophosphamide. Aldophosphamide + NADH + H+ <=> Alcophosphamide + NAD+ (R08281, EC 1.1.1.1). Catalysed by S-(hydroxymethyl)glutathione dehydrogenase / alcohol dehydrogenase: 119144446.
- 2-Phenyl-1,3-propanediol monocarbamate => 3-Carbamoyl-2-phenylpropionaldehyde. 2-Phenyl-1,3-propanediol monocarbamate + NAD+ <=> 3-Carbamoyl-2-phenylpropionaldehyde + NADH + H+ (R08306, EC 1.1.1.1). Catalysed by S-(hydroxymethyl)glutathione dehydrogenase / alcohol dehydrogenase: 119144446.
- 4-Hydroxy-5-phenyltetrahydro-1,3-oxazin-2-one => 5-Phenyl-1,3-oxazinane-2,4-dione. 4-Hydroxy-5-phenyltetrahydro-1,3-oxazin-2-one + NAD+ <=> 5-Phenyl-1,3-oxazinane-2,4-dione + NADH + H+ (R08310, EC 1.1.1.1). Catalysed by S-(hydroxymethyl)glutathione dehydrogenase / alcohol dehydrogenase: 119144446.
- Citalopram aldehyde => Citalopram propionic acid. Citalopram aldehyde + H2O + Oxygen <=> Citalopram propionic acid + Hydrogen peroxide (R08349, EC 1.2.3.1). Catalysed by aldehyde oxidase: AOX1 (119152784).
